NADH dehydrogenase in Desulfosarcina alkanivorans PL12

Genome GCF_009688945.1 (Thermodesulfobacteriota); 14 of 15 orthologous groups present.

- NuoB, NADH:ubiquinone oxidoreductase 20 kD subunit (chain B) or related Fe-S oxidoreductase (COG0377; EC 7.1.1.2): DSCA_RS16275 (WP_231716534.1, 786 aa)
- NuoD, NADH:ubiquinone oxidoreductase 49 kD subunit (chain D) (COG0649; EC 7.1.1.2): DSCA_RS16275 (WP_231716534.1, 786 aa)
- NuoK, NADH:ubiquinone oxidoreductase subunit 11 or 4L (chain K) (COG0713; EC 7.1.1.2): DSCA_RS16240 (WP_155317417.1, 106 aa)
- NuoA, NADH:ubiquinone oxidoreductase subunit 3 (chain A) (COG0838; EC 7.1.1.2): DSCA_RS16280 (WP_155317424.1, 134 aa)
- NuoJ, NADH:ubiquinone oxidoreductase subunit 6 (chain J) (COG0839; EC 7.1.1.2): DSCA_RS16245 (WP_155317418.1, 175 aa)
- NuoC, NADH:ubiquinone oxidoreductase 27 kD subunit (chain C) (COG0852; EC 7.1.1.2): DSCA_RS16275 (WP_231716534.1, 786 aa), DSCA_RS17365 (WP_155317622.1, 137 aa)
- NuoH, NADH:ubiquinone oxidoreductase subunit 1 (chain H) (COG1005; EC 7.1.1.2): DSCA_RS16255 (WP_155317419.1, 329 aa)
- NuoN, NADH:ubiquinone oxidoreductase subunit 2 (chain N) (COG1007; EC 7.1.1.2): DSCA_RS16225 (WP_155317415.1, 471 aa)
- NuoM, NADH:ubiquinone oxidoreductase subunit 4 (chain M) (COG1008; EC 7.1.1.2): DSCA_RS16230 (WP_155317416.1, 491 aa)
- NuoL, Membrane H+-translocase/NADH:ubiquinone oxidoreductase subunit 5 (chain L)/Multisubunit Na+/H+ antiporter, MnhA subunit (COG1009; EC 7.1.1.2): DSCA_RS15460 (WP_155317277.1, 755 aa), DSCA_RS16235 (WP_155320455.1, 632 aa), DSCA_RS17350 (WP_155317619.1, 638 aa)
- NuoG, NADH dehydrogenase/NADH:ubiquinone oxidoreductase 75 kD subunit (chain G) (COG1034; EC 7.1.1.2): DSCA_RS13175 (WP_155316866.1, 259 aa), DSCA_RS16260 (WP_155317420.1, 816 aa)
- NuoI, Formate hydrogenlyase subunit 6/NADH:ubiquinone oxidoreductase 23 kD subunit (chain I) (COG1143; EC 7.1.1.2): DSCA_RS03090 (WP_155315032.1, 247 aa), DSCA_RS09045 (WP_155316121.1, 71 aa), DSCA_RS16135 (WP_155317400.1, 355 aa), DSCA_RS16250 (WP_269434602.1, 194 aa), DSCA_RS17170 (WP_155317590.1, 141 aa), DSCA_RS17375 (WP_231716536.1, 112 aa), DSCA_RS25800 (WP_155319185.1, 1215 aa), DSCA_RS27960 (WP_155319567.1, 272 aa)
- NuoF, NADH:ubiquinone oxidoreductase, NADH-binding 51 kD subunit (chain F) (COG1894; EC 7.1.1.2): DSCA_RS15545 (WP_155317293.1, 615 aa), DSCA_RS16265 (WP_167527533.1, 430 aa), DSCA_RS19360 (WP_155317990.1, 660 aa), DSCA_RS25700 (WP_155319166.1, 646 aa)
- NuoE, NADH:ubiquinone oxidoreductase 24 kD subunit (chain E) (COG1905; EC 7.1.1.2): DSCA_RS15555 (WP_155317295.1, 164 aa), DSCA_RS16270 (WP_155317422.1, 158 aa), DSCA_RS25695 (WP_155319165.1, 173 aa)
Not found in this genome: NDUFA12 (COG3761)
